AGORA2 Pediococcus acidilactici ERR2221382: Pyrimidine catabolism
Organism: Pediococcus acidilactici ERR2221382
6 reactions and 4 genes.
Reactions are grouped by the subsystem they have in other AGORA2 strains.

reaction | equation | compartment | EC | gene rule | PMID
CSND: Cytosine Deaminase | cytosine + H2O + H+ => Ammonium + uracil | cytoplasm | 3.5.4.1 | ERR2221382.contigs.RAST.CDS.798 | -
PYNP2r: Pyrimidine-Nucleoside Phosphorylase (Uracil) | phosphate + Uridine <=> alpha-D-Ribose 1-phosphate + uracil | cytoplasm | 2.4.2.2, 2.4.2.3 | ERR2221382.contigs.RAST.CDS.423 | -
PYNP1r: pyrimidine nucleoside phosphorylase cytosine | cytosine + alpha-D-Ribose 1-phosphate <=> Cytidine + phosphate | cytoplasm | 2.4.2.2 | ERR2221382.contigs.RAST.CDS.423 | -
DCMPDA: DCMP Deaminase | dCMP + H2O + H+ <=> dUMP + Ammonium | cytoplasm | 3.5.4.12 | ERR2221382.contigs.RAST.CDS.143 | -
DUTPDP: DUTP Diphosphatase | dUTP + H2O => dUMP + H+ + Diphosphate | cytoplasm | 3.6.1.-, 3.6.1.23, 3.6.1.9 | ERR2221382.contigs.RAST.CDS.908 | -
MCSNAH1r: 5-Methylcytosine aminohydrolase | 5-Methylcytosine + H2O + H+ => Ammonium + Thymine | cytoplasm | 3.5.4.1 | ERR2221382.contigs.RAST.CDS.798 | -